Lysine biosynthesis - Desulfitobacterium nosdiversum
KEGG pathway dns00300
Organism: Desulfitobacterium nosdiversum (Prokaryotes > Bacteria > Clostridia > Desulfitobacterium)
Genes are placed on KEGG's reference pathway by orthology. The organism may not use every step.
Only part of this genome's gene assignments is listed here.
Class: Metabolism > Amino acid metabolism

[Reactions]
- L-Aspartate => 4-Phospho-L-aspartate. ATP + L-Aspartate <=> ADP + 4-Phospho-L-aspartate (R00480, EC 2.7.2.4). Catalysed by aspartate kinase: dapG (ACHOLT_09055).
- (2S,4S)-4-Hydroxy-2,3,4,5-tetrahydrodipicolinate => 2,3,4,5-Tetrahydrodipicolinate. 2,3,4,5-Tetrahydrodipicolinate + NAD+ + H2O <=> (2S,4S)-4-Hydroxy-2,3,4,5-tetrahydrodipicolinate + NADH + H+ (R04198, EC 1.17.1.8). Catalysed by 4-hydroxy-tetrahydrodipicolinate reductase: dapB (ACHOLT_09035).
- (2S,4S)-4-Hydroxy-2,3,4,5-tetrahydrodipicolinate => 2,3,4,5-Tetrahydrodipicolinate. 2,3,4,5-Tetrahydrodipicolinate + NADP+ + H2O <=> (2S,4S)-4-Hydroxy-2,3,4,5-tetrahydrodipicolinate + NADPH + H+ (R04199, EC 1.17.1.8). Catalysed by 4-hydroxy-tetrahydrodipicolinate reductase: dapB.
